Cobalamin transport and metabolism - Pseudomonas tructae
KEGG pathway ptk04980
Organism: Pseudomonas tructae (Prokaryotes > Bacteria > other Gammaproteobacteria > Pseudomonas)
The steps and any description are KEGG's general ones. This genome's genes are matched to them by orthology.
Class: Organismal Systems > Digestive system

Interactions and regulation (reference wiring, genes placed by orthology):
- EXN22_22585 [MMAB] activates Cob(II)alamin by binding.

Genes:
- EXN22_22585: cob(I)yrinic acid a,c-diamide adenosyltransferase [K00798; EC 2.5.1.17]
- metH (EXN22_15365): methionine synthase [K00548; EC 2.1.1.13]
